EMBL GEMs Streptomyces venezuelae ATCC 15439: Phosphate and sulfur
Organism: Streptomyces venezuelae ATCC 15439
7 reactions and 1 gene.
The model file names no subsystems; reactions are grouped by the subsystem or pathway that their identifiers have in BiGG, VMH, KEGG or MetaCyc, so a group may be only a fragment of its pathway.

- O2 + Ethanesulfonate + Flavin mononucleotide reduced => Acetaldehyde + FMN + H+ + H2O + Sulfite in the cytosol. FMN dependent monooxygenase  ethanesulfonate, encoded by WP_055644810.1.
- Methanesulfonate + O2 + Flavin mononucleotide reduced => Formaldehyde + FMN + H+ + H2O + Sulfite in the cytosol. FmnRD dependent monooxygenase  methanesulfonate, encoded by WP_055644810.1.
- O2 + Butanesulfonate + Flavin mononucleotide reduced => Butanal + FMN + H+ + H2O + Sulfite in the cytosol. FMN dependent monooxygenase  butanesulfonate, encoded by WP_055644810.1.
- O2 + Flavin mononucleotide reduced + Hexanesulfonate => FMN + H+ + H2O + Sulfite + Hexanal in the cytosol. FMN dependent monooxygenase  hexanesulfonate, encoded by WP_055644810.1.
- O2 + Taurine + Flavin mononucleotide reduced => FMN + H+ + H2O + Sulfite + Aminoacetaldehyde in the cytosol. FMN dependent monooxygenase  taurine, encoded by WP_055644810.1.
- O2 + Flavin mononucleotide reduced + Sulfoacetate => FMN + Glyoxylate + H+ + H2O + Sulfite in the cytosol. FMN dependent monooxygenase  sulfoacetate, encoded by WP_055644810.1.
- O2 + Flavin mononucleotide reduced + Isethionate => FMN + Glycolaldehyde + H+ + H2O + Sulfite in the cytosol. FMN dependent monooxygenase  isethionate, encoded by WP_055644810.1.